Cobalamin transport and metabolism - Kangiella sediminilitoris
KEGG pathway ksd04980
Organism: Kangiella sediminilitoris (Prokaryotes > Bacteria > other Gammaproteobacteria > Kangiella)
Genes are placed on KEGG's reference pathway by orthology. The organism may not use every step.
Class: Organismal Systems > Digestive system

Interactions and regulation (reference wiring, genes placed by orthology):
Key: -> activation, -| inhibition, => induced expression, =| repressed expression, --- binding, -+- dissociation, ..> indirect effect, -/- lost interaction, ... state change.
KS2013_813 [MMAB] -> Cob(II)alamin (binding/association)

Genes:
KS2013_813: ATP/cobalamin adenosyltransferase [K00798; EC 2.5.1.17]
KS2013_811: B12-dependent methionine synthase [K00548; EC 2.1.1.13]
